Organism: Gomphillus americanus. Proteins placed by automatic annotation (unreviewed entries).

Member: glutathione gamma-glutamate hydrolase (EC 3.4.19.13); gamma-glutamyltransferase (EC 2.3.2.2). Genes: GOMPHAMPRED_003680 (A0A8H3FJG9)
  an S-substituted glutathione + H2O = an S-substituted L-cysteinylglycine + L-glutamate [RHEA:59468]
  glutathione + H2O = L-cysteinylglycine + L-glutamate [RHEA:28807]
  an N-terminal (5-L-glutamyl)-[peptide] + an alpha-amino acid = 5-L-glutamyl amino acid + an N-terminal L-alpha-aminoacyl-[peptide] [RHEA:23904]

Pathway: glutathione metabolism (sulfur metabolism) in Gomphillus americanus.
